Lysine biosynthesis I

Organism: Capsicum annuum
Source: Plant Reactome R-CAN-1119273; GO: obsolete L-lysine biosynthetic process via diaminopimelate and N-succinyl-2-amino-6-ketopimelate (GO:0033359)

Inferred computationally, by protein orthology, from the curated rice pathway; names of forms and residue numbers follow that pathway's proteins.

Part of: Amino acid biosynthesis

Steps, following the curated links (steps without a link are placed after those that make their inputs):

Reaction 1: aspartate kinase
L-Asp + ATP → L-aspartyl-4-phosphate + ADP
Compartment: cytosol
Catalyst: aspartate kinase, aspartate kinase activity (EC 2.7.2.4)
Where:
  L-Asp = L-aspartate(1-)
  L-aspartyl-4-phosphate = 4-phospho-L-aspartic acid
  aspartate kinase = any of LOC107838766, Homologues of bifunctional aspartokinase/homoserine dehydrogenase (LOC_OS08G25390.1)
  Homologues of bifunctional aspartokinase/homoserine dehydrogenase (LOC_OS08G25390.1) = any of LOC107879648, LOC107867926
Leads to: step 2
Leads on, in another pathway, to: aspartate-semialdehyde dehydrogenase plastidic (in Lysine biosynthesis VI)

Reaction 2: aspartate-semialdehyde dehydrogenase
L-aspartyl-4-phosphate + NADPH + H+ → L-aspartate-semialdehyde + NADP+ + Pi
Compartment: cytosol
Catalyst: aspartate-semialdehyde dehydrogenase, aspartate-semialdehyde dehydrogenase (NADP+) activity (EC 1.2.1.11)
Where:
  L-aspartate-semialdehyde = L-aspartic 4-semialdehyde
  aspartate-semialdehyde dehydrogenase = any of LOC107840325, T459_21215
Leads to: step 3
Leads on, in another pathway, to: homoserine dehydrogenase (in Homoserine biosynthesis)

Reaction 3: dihydrodipicolinate synthase
L-aspartate-semialdehyde + PYR → L-2,3-dihydrodipicolinate + 2 H2O
Compartment: cytosol
Catalyst: Homologues of dihydrodipicolinate synthase (LOC_OS04G48540.1), 4-hydroxy-tetrahydrodipicolinate synthase activity (EC 4.3.3.7)
Where:
  PYR = pyruvate
  L-2,3-dihydrodipicolinate = (S)-2,3-dihydrodipicolinic acid
  Homologues of dihydrodipicolinate synthase (LOC_OS04G48540.1) = any of T459_26239, LOC107868126
Leads to: step 4
Leads on, in another pathway, to: dihydrodipicolinate reductase plastidic (in Lysine biosynthesis VI)

Reaction 4: dihydrodipicolinate reductase
L-2,3-dihydrodipicolinate + NAD(P)H + H+ → tetrahydrodipicolinate + NAD(P)+
Compartment: cytosol
Catalyst: dihydrodipicolinate reductase, 4-hydroxy-tetrahydrodipicolinate reductase activity (EC 1.17.1.8)
Where:
  NAD(P)H = any of NADH, NADPH
  tetrahydrodipicolinate = (S)-2,3,4,5-tetrahydrodipicolinate(2-)
  NAD(P)+ = any of NAD+, NADP+
  dihydrodipicolinate reductase = any of T459_09264, LOC107840325, LOC107855249, LOC107840625, Homologues of glyceraldehyde-3-phosphate dehydrogenase (LOC_OS04G40950.1), T459_24615, Homologues of glyceraldehyde-3-phosphate dehydrogenase (LOC_OS08G03290.1)
  Homologues of glyceraldehyde-3-phosphate dehydrogenase (LOC_OS04G40950.1) = any of LOC107852742, T459_22289, LOC107848523
  Homologues of glyceraldehyde-3-phosphate dehydrogenase (LOC_OS08G03290.1) = any of LOC107852742, T459_22289, LOC107848523
Leads on, in another pathway, to: diaminopimelate aminotransferase plastidic (in Lysine biosynthesis VI)

Reaction 5: diaminopimelate decarboxylase
meso-diaminopimelate → CO2 + L-Lys
Compartment: cytosol
Catalyst: LOC107840425, diaminopimelate decarboxylase activity (EC 4.1.1.20)
Where:
  meso-diaminopimelate = meso-2,6-diaminopimelic acid
  L-Lys = L-lysinium(1+)

Members (15): LOC107838766, LOC107840325, LOC107840425, LOC107840625, LOC107848523, LOC107852742, LOC107855249, LOC107867926, LOC107868126, LOC107879648, T459_09264, T459_21215, T459_22289, T459_24615, T459_26239